CTP biosynthesis via de novo pathway in Aspergillus leporis

Class: Pyrimidine metabolism. Proteins placed by automatic annotation (unreviewed entries).

Sub-pathway: CTP from UDP
Step 2 of 2: CTP synthase (glutamine hydrolyzing) (EC 6.3.4.2). Genes: BDV29DRAFT_166858 (A0A5N5XFX4)
  UTP + L-glutamine + ATP + H2O = CTP + L-glutamate + ADP + phosphate + 2 H(+) [RHEA:26426]
